Organism: Rhagologus leucostigma. Proteins placed by automatic annotation (unreviewed entries).

Sub-pathway: XMP from IMP
Step 1 of 1: IMP dehydrogenase (EC 1.1.1.205). Genes: Impdh2 (RHALEU_R10843, A0A7K8CKK4)
  IMP + NAD(+) + H2O = XMP + NADH + H(+) [RHEA:11708]

Pathway: XMP biosynthesis via de novo pathway (purine metabolism) in Rhagologus leucostigma.
